Organism: Ostreococcus lucimarinus
Source: MapMan bin assignment (Mercator4 X4, Ensembl Plants 39)

Genes assigned to this bin (1):
- OSTLU_49332 (hypothetical protein)

MapMan bin: Cell cycle > regulation > cyclin-dependent kinase complex > CDKA catalytic component
Identifier: 13.1.2.1
Parent bin: Cell cycle > regulation > cyclin-dependent kinase complex
